Organism: Marchantia polymorpha
Source: MapMan bin assignment (MapMan store resource 538)

Genes assigned to this bin (1):
- mapoly0087s0073

MapMan bin: Protein homeostasis > ubiquitin-proteasome system > N-degron pathways > Arg/N-degron pathway > N-terminal modification > Nt-asparagine amidase (NTAN)
Identifier: 19.2.1.2.1.4
Parent bin: Protein homeostasis > ubiquitin-proteasome system > N-degron pathways > Arg/N-degron pathway > N-terminal modification
